Phytohormone action > abscisic acid > perception and signalling > signal transducer (KEG)
Secale cereale, MapMan bin assignment (PLAZA 5.0)

Identifier: 11.1.2.4
Parent bin: Phytohormone action > abscisic acid > perception and signalling

Genes assigned to this bin (1):
- GWHGASIY003260
